Tetrahydrofolate interconversion in Mucilaginibacter gotjawali

Class: One-carbon metabolism. Proteins placed by automatic annotation (unreviewed entries).

Member: glycine hydroxymethyltransferase (EC 2.1.2.1). Genes: glyA (MgSA37_04346, A0A0X8X5U2)
  (6R)-5,10-methylene-5,6,7,8-tetrahydrofolate + glycine + H2O = (6S)-5,6,7,8-tetrahydrofolate + L-serine [RHEA:15481]
Member: methylenetetrahydrofolate reductase (NADH) (EC 1.5.1.54); methylenetetrahydrofolate reductase [NAD(P)H] (EC 1.5.1.20). Genes: metF (MgSA37_03776, A0A120MZA7)
  (6S)-5-methyl-5,6,7,8-tetrahydrofolate + NAD(+) = (6R)-5,10-methylene-5,6,7,8-tetrahydrofolate + NADH + H(+) [RHEA:19821]
Member: methylenetetrahydrofolate dehydrogenase (NADP(+)) (EC 1.5.1.5); methenyltetrahydrofolate cyclohydrolase (EC 3.5.4.9). Genes: folD (MgSA37_03001, A0A110B3M1)
  (6R)-5,10-methylene-5,6,7,8-tetrahydrofolate + NADP(+) = (6R)-5,10-methenyltetrahydrofolate + NADPH [RHEA:22812]
  (6R)-5,10-methenyltetrahydrofolate + H2O = (6R)-10-formyltetrahydrofolate + H(+) [RHEA:23700]
Other members. Genes: glyA (FHS11_001649, A0A839SD48), folD (FHS11_004669, A0A839SIR5), FHS11_004744 (A0A839SJ43)
